# RNA biosynthesis > RNA polymerase II-dependent transcription > transcription elongation > ELONGATOR transcription elongation complex > component ELP5

Organism: Cucumis sativus
Source: MapMan bin assignment (MapMan store resource 536)

Genes assigned to this bin (1):
- csav3_3g020280

Identifier: 15.3.5.2.5
Parent bin: RNA biosynthesis > RNA polymerase II-dependent transcription > transcription elongation > ELONGATOR transcription elongation complex
